Biosynthesis of siderophore group nonribosomal peptides - Georgenia wutianyii
KEGG pathway gez01053
Organism: Georgenia wutianyii (Prokaryotes > Bacteria > Actinomycetota > Georgenia)
The steps and any description are KEGG's general ones. This genome's genes are matched to them by orthology.
Only part of this genome's gene assignments is listed here.
Class: Metabolism > Metabolism of terpenoids and polyketides

[Reactions]
- Chorismate <=> Isochorismate (R01717, EC 5.4.4.2). Catalysed by menaquinone-specific isochorismate synthase: FE251_13560.
